HIPK2 in kidney fibrosis
Organism: Danio rerio. WikiPathways WP4751.
This pathway was inferred from Homo sapiens pathway WP4751.gpml (WP4751_r141967) with a 100.0% conversion rate.
Classified as: renal fibrosis; kidney disease pathway

This pathway shows the activation of multiple signaling pathways involved in kidney fibrosis, starting from an insult like HIV infection or oxidative stress, through the suppression of SIAH1 and increased expression of HIPK2.
This pathway was adapted from Figure 6i of Jin et. al..

How the pathway is wired (the order is not curated; it follows the arrows of the diagram):
1. HIV infection inhibits siah1
2. siah1 inhibits hipk2
3. hipk2 stimulates [Wnt / B-catenin signaling]
4. hipk2 stimulates [Notch signaling]
5. hipk2 stimulates [TGF-B signaling]
6. hipk2 stimulates [p53 pathway]
7. hipk2 stimulates [NF-kB signaling]
8. [Wnt / B-catenin signaling] stimulates Epithelial-mesenchymal transition markers
9. Epithelial-mesenchymal transition markers leads to KIDNEY FIBROSIS (dashed line)
10. [Notch signaling] stimulates Epithelial-mesenchymal transition markers
11. [TGF-B signaling] stimulates Epithelial-mesenchymal transition markers
12. [TGF-B signaling] stimulates Apoptosis
13. Apoptosis leads to KIDNEY FIBROSIS (dashed line)
14. [p53 pathway] stimulates Apoptosis
15. [NF-kB signaling] stimulates Inflammation
16. Inflammation leads to KIDNEY FIBROSIS (dashed line)
17. ROS DNA damage inhibits siah1

Members (2): siah1, hipk2

Linked pathways: Notch signaling; Wnt / B-catenin signaling; TGF-B signaling; p53 pathway; NF-kB signaling
References:
- Jin Y et al. (2012) A systems approach identifies HIPK2 as a key regulator of kidney fibrosis. Nat Med. PMID 22406746